Vitamin B12 metabolism in Mycobacterium avium 104
Subsystem of AGORA2 Mycobacterium avium 104, a genome-scale metabolic model of Mycobacterium avium 104, version 2.01. It holds 30 reactions and 16 genes.
Reactions are grouped by the subsystem they have in other AGORA2 strains.

1. Cobinamide adenyltransferase, EC 2.5.1.17
   ATP + Cobinamide + H+ ⇌ Adenosyl cobinamide + triphosphate(5-)  (cytoplasm)
   Genes: MAV_RS17745

2. Adenosyl cobinamide kinase, EC 2.7.1.156
   Adenosyl cobinamide + ATP → Adenosyl cobinamide phosphate + ADP + H+  (cytoplasm)
   Genes: MAV_RS10900

3. Adenosyl cobinamide phosphate guanyltransferase, EC 2.7.1.156
   Adenosyl cobinamide phosphate + GTP + H+ → Adenosine-GDP-cobinamide + Diphosphate  (cytoplasm)
   Genes: MAV_RS10900

4. Adenosylcobalamin 5-phosphate synthase, EC 3.1.3.73
   Adenosine-GDP-cobinamide + N1-(alpha-D-ribosyl)-5,6-dimethylbenzimidazole → Adenosylcobalamin + GMP + H+  (cytoplasm)
   Genes: MAV_RS10890

5. Adenosyl cobinamide kinase (GTP), EC 2.7.1.156
   Adenosyl cobinamide + GTP → Adenosyl cobinamide phosphate + GDP + H+  (cytoplasm)
   Genes: MAV_RS10900

6. precorrin-2 C20-methyltransferase, EC 2.1.1.130
   S-Adenosyl-L-methionine + cobalt-precorrin 2 → S-Adenosyl-L-homocysteine + cobalt-precorrin 3 + H+  (cytoplasm)
   Genes: MAV_RS11575

7. S adenosyl L methionine precorrin 1 C methyltransferase
   S-Adenosyl-L-methionine + Precorrin 1 ⇌ S-Adenosyl-L-homocysteine + dihydrosirohydrochlorin  (cytoplasm)
   Genes: MAV_RS17735 or MAV_RS22275

8. S adenosyl L methionine uroporphyrinogen III C methyltransferase
   S-Adenosyl-L-methionine + Uroporphyrinogen III ⇌ S-Adenosyl-L-homocysteine + H+ + Precorrin 1  (cytoplasm)
   Genes: MAV_RS22275 or MAV_RS17735

9. precorrin-2 C20-methyltransferase, EC 2.1.1.130
   S-Adenosyl-L-methionine + dihydrosirohydrochlorin → S-Adenosyl-L-homocysteine + H+ + Precorrin 3 A  (cytoplasm)
   Genes: MAV_RS11575

10. sirohydrochlorin dehydrogenase (NAD), EC 1.3.1.76, 2.1.1.107
   dihydrosirohydrochlorin + NAD+ → H+ + NADH + sirohydrochlorin  (cytoplasm)

11. sirohydrochlorin ferrochelatase, EC 2.1.1.107, 1.3.1.76, 4.99.1.4
   Fe2+ + sirohydrochlorin → 3 H+ + Siroheme  (cytoplasm)

12. precorrin-3B C17-methyltransferase, EC 2.1.1.131
   S-Adenosyl-L-methionine + cobalt-precorrin 3 → S-Adenosyl-L-homocysteine + cobalt-precorrin 4  (cytoplasm)
   Genes: MAV_RS11575

13. precorrin-4 C11-methyltransferase, EC 2.1.1.133
   S-Adenosyl-L-methionine + cobalt-precorrin 4 → S-Adenosyl-L-homocysteine + cobalt-precorrin 5 + H+  (cytoplasm)
   Genes: MAV_RS11555

14. precorrin-5 C1-methyltransferase, EC 2.1.1.-
   S-Adenosyl-L-methionine + cobalt-precorrin 5 + H2O → Acetaldehyde + S-Adenosyl-L-homocysteine + cobalt-precorrin 6 + H+  (cytoplasm)
   Genes: WP_009977507.1 or WP_023862302.1

15. precorrin-8X methylmutase, EC 5.4.1.2
   cobalt-precorrin 8 ⇌ Cobyrinate  (cytoplasm)
   Genes: MAV_RS11580

16. Cob(II)yrinate a,c-diamide synthase (glutamine-hydrolysing), EC 6.3.1.-
   2 ATP + Cobyrinate + 2 L-glutamine + H2O → 2 ADP + Cob(II)yrinate a,c diamide + 2 L-glutamate + H+ + Diphosphate  (cytoplasm)
   Genes: WP_011725628.1

17. cob(II)yrinic acid a,c-diamide reductase, EC 1.16.8.1
   2 Cob(II)yrinate a,c diamide + NADH → 2 Cob(I)yrinate a,c diamide + H+ + NAD+  (cytoplasm)
   Genes: MAV_RS23350

18. cob(I)yrinic acid a,c-diamide adenosyltransferase, EC 2.5.1.17
   ATP + Cob(I)yrinate a,c diamide + H+ → Adenosyl cobyrinate diamide + triphosphate(5-)  (cytoplasm)
   Genes: MAV_RS17745

19. adenosylcobyric acid synthase (glutamine-hydrolysing), EC 6.3.5.10
   Adenosyl cobyrinate diamide + 4 ATP + 4 L-glutamine + 4 H2O → adenosyl-cobyric acid + 4 ADP + 4 L-glutamate + 4 H+ + 4 phosphate  (cytoplasm)
   Genes: MAV_RS17825

20. adenosylcobinamide-phosphate synthase, EC 6.3.1.10
   adenosyl-cobyric acid + 1-Aminopropan-2-ol + ATP → Adenosyl cobinamide + ADP + H+ + phosphate  (cytoplasm)
   Genes: MAV_RS10520

21. adenosylcobinamide-phosphate synthase, EC 6.3.1.10
   adenosyl-cobyric acid + D-1-Aminopropan-2-ol O-phosphate + ATP → Adenosyl cobinamide phosphate + ADP + H+ + phosphate  (cytoplasm)
   Genes: MAV_RS10520

22. Oxygen Independent coproporphyrinogen-III oxidase, EC 1.3.99.22
   2 S-Adenosyl-L-methionine + Coproporphyrinogen III → 2 CO2 + 2 5-Deoxyadenosine + 2 L-methionine + Protoporphyrinogen IX  (cytoplasm)

23. protoporphyrinogen oxidase (anaerobic), EC 1.3.3.4
   3 Fumarate + Protoporphyrinogen IX → Protoporphyrin + 3 Succinate  (cytoplasm)

24. precorrin-3B C17-methyltransferase, EC 2.1.1.131
   S-Adenosyl-L-methionine + Precorrin 3B → S-Adenosyl-L-homocysteine + 3 H+ + Precorrin 4  (cytoplasm)
   Genes: MAV_RS11575

25. precorrin-4 C11-methyltransferase, EC 2.1.1.133
   S-Adenosyl-L-methionine + Precorrin 4 → S-Adenosyl-L-homocysteine + H+ + Precorrin 5  (cytoplasm)
   Genes: MAV_RS11555

26. Precorrin 5 <=> Precorrin 6X, EC 2.1.1.152
   S-Adenosyl-L-methionine + H2O + Precorrin 5 → Acetate + S-Adenosyl-L-homocysteine + H+ + Precorrin 6A  (cytoplasm)
   Genes: MAV_RS05100

27. precorrin-8X methylmutase, EC 5.4.1.2
   H+ + Precorrin 8 → Hydrogenobyrinate  (cytoplasm)
   Genes: MAV_RS11580

28. Hydrogenobyrinate  <=> Hydrogenobyrinate a,c diamide, EC 6.3.5.9, 6.3.5.11
   2 ATP + 2 L-glutamine + H2O + Hydrogenobyrinate → 2 ADP + 2 L-glutamate + H+ + Hydrogenobyrinate a,c diamide + Diphosphate  (cytoplasm)
   Genes: WP_011725628.1

29. alpha-ribazole 5-phosphate phosphatase, EC 3.1.3.-
   N1-(5-Phospho-alpha-D-ribosyl)-5,6-dimethylbenzimidazole + H2O → phosphate + N1-(alpha-D-ribosyl)-5,6-dimethylbenzimidazole  (cytoplasm)

30. threonine-phosphate decarboxylase, EC 4.1.1.81
   H+ + L-Threonine O-3-phosphate → D-1-Aminopropan-2-ol O-phosphate + CO2  (cytoplasm)
   Genes: MAV_RS10540